One subsystem of EMBL GEMs Donghicola eburneus DSM 29127, a genome-scale metabolic model of Donghicola eburneus DSM 29127: 16 reactions and 10 genes.
The model file names no subsystems; reactions are grouped by the subsystem or pathway that their identifiers have in BiGG, VMH, KEGG or MetaCyc, so a group may be only a fragment of its pathway.

1. KDO(2)-lipid IV A transport via ABC system (periplasm to extracellular)
   ATP [cytosol] + H2O [cytosol] + KDO(2)-lipid IV(A) [periplasm] -> ADP [cytosol] + H+ [cytosol] + Phosphate [cytosol] + KDO(2)-lipid IV(A) [extracellular space]

2. 3-deoxy -D-manno-octulosonic -acid 8-phosphate synthase, EC 2.5.1.55
   D-Arabinose 5-phosphate + H2O + Phosphoenolpyruvate -> 3-Deoxy-D-manno-octulosonate 8-phosphate + Phosphate  (cytosol)
   Genes: WP_072709148.1

3. 3-deoxy-manno-octulosonate-8-phosphatase, EC 3.1.3.45
   H2O + 3-Deoxy-D-manno-octulosonate 8-phosphate -> 3-Deoxy-D-manno-2-octulosonate + Phosphate  (cytosol)

4. 3-deoxy-manno-octulosonate cytidylyltransferase, EC 2.7.7.38
   CTP + 3-Deoxy-D-manno-2-octulosonate -> CMP-3-deoxy-D-manno-octulosonate + Diphosphate  (cytosol)
   Genes: WP_072709146.1

5. 3-deoxy-D-manno-octulosonic acid transferase, EC 2.4.99.12
   CMP-3-deoxy-D-manno-octulosonate + 2,3,2'3'-Tetrakis(beta-hydroxymyristoyl)-D-glucosaminyl-1,6-beta-D-glucosamine 1,4'-bisphosphate -> CMP + H+ + KDO-lipid IV(A)  (cytosol)
   Genes: WP_092465111.1

6. 3-deoxy-D-manno-octulosonic acid transferase, EC 2.4.99.13
   CMP-3-deoxy-D-manno-octulosonate + KDO-lipid IV(A) -> CMP + H+ + KDO(2)-lipid IV(A)  (cytosol)
   Genes: WP_092465111.1

7. Galactosyltransferase LPS O antigen biosynthesis
   Undecaprenyl phosphate + UDPgalactose -> UMP + Undecaprenyl-diphosphate-galactose  (cytosol)

8. Rhamnosyl transferase LPS O antigen biosynthesis
   DTDP-L-rhamnose + Undecaprenyl-diphosphate-galactose -> DTDP + H+ + Undecaprenyl-diphosphate-galactose-rhamnose  (cytosol)

9. Mannosyl transferase LPS O antigen biosynthesis
   GDP-D-mannose + Undecaprenyl-diphosphate-galactose-rhamnose -> GDP + H+ + Undecaprenyl-diphosphate-galactose-rhamnose-mannose  (cytosol)

10. Abequosyl transferase LPS O antigen biosynthesis
   Undecaprenyl-diphosphate-galactose-rhamnose-mannose + CDP-abequose -> CDP + H+ + Undecaprenyl diphosphate galactose-rhamnose-mannose-abequose  (cytosol)

11. UDP-N-acetylglucosamine acyltransferase, EC 2.3.1.129
   (R)-3-Hydroxytetradecanoyl-[acyl-carrier protein] + UDP-N-acetyl-D-glucosamine <-> Acyl carrier protein + UDP-3-O-(3-hydroxytetradecanoyl)-N-acetylglucosamine  (cytosol)
   Genes: WP_072706928.1 or (WP_072706588.1 and WP_072706928.1)

12. UDP-3-O-acetylglucosamine deacetylase, EC 3.5.1.108
   H2O + UDP-3-O-(3-hydroxytetradecanoyl)-N-acetylglucosamine -> Acetate + UDP-3-O-(3-hydroxytetradecanoyl)-D-glucosamine  (cytosol)
   Genes: WP_072707167.1

13. UDP-3-O-(3-hydroxymyristoyl)glucosamine acyltransferase, EC 2.3.1.191
   (R)-3-Hydroxytetradecanoyl-[acyl-carrier protein] + UDP-3-O-(3-hydroxytetradecanoyl)-D-glucosamine -> Acyl carrier protein + H+ + UDP-2,3-bis(3-hydroxytetradecanoyl)glucosamine  (cytosol)
   Genes: WP_072706484.1

14. Lipid A disaccaride synthase, EC 2.4.1.182
   2,3-Bis(3-hydroxytetradecanoyl)-beta-D-glucosaminyl 1-phosphate + UDP-2,3-bis(3-hydroxytetradecanoyl)glucosamine -> H+ + Lipid A Disaccharide + UDP  (cytosol)
   Genes: WP_072706926.1

15. Tetraacyldisaccharide 4'kinase, EC 2.7.1.130
   ATP + Lipid A Disaccharide -> ADP + H+ + 2,3,2'3'-Tetrakis(beta-hydroxymyristoyl)-D-glucosaminyl-1,6-beta-D-glucosamine 1,4'-bisphosphate  (cytosol)
   Genes: WP_072708484.1

16. UDP-sugar hydrolase, EC 3.6.1.54
   H2O + UDP-2,3-bis(3-hydroxytetradecanoyl)glucosamine -> 2 H+ + 2,3-Bis(3-hydroxytetradecanoyl)-beta-D-glucosaminyl 1-phosphate + UMP  (cytosol)
   Genes: WP_092464534.1

Subsystem: Lipopolysaccharide Biosynthesis / Recycling